A KEGG organism pathway
Organism: Peptoniphilus harei (Prokaryotes > Bacteria > other Bacillota > Peptoniphilus)
Projected from a reference pathway through KEGG orthologs, so not all of it need apply to this organism.

Reactions:
2-Phospho-D-glycerate <=> Phosphoenolpyruvate. 2-Phospho-D-glycerate <=> Phosphoenolpyruvate + H2O (R00658, EC 4.2.1.11). Catalysed by enolase 1/2/3: eno (NCTC13077_00510).
Acetate <=> Acetyl phosphate. ATP + Acetate <=> ADP + Acetyl phosphate (R00315, EC 2.7.2.1). Catalysed by acetate kinase: ackA (NCTC13077_01001).
Acetyl phosphate <=> Acetyl-CoA. Acetyl-CoA + Orthophosphate <=> CoA + Acetyl phosphate (R00230, EC 2.3.1.8). Catalysed by phosphate acetyltransferase: pta (NCTC13077_00094).
Glycerone phosphate <=> D-Fructose 1,6-bisphosphate. D-Fructose 1,6-bisphosphate <=> Glycerone phosphate + D-Glyceraldehyde 3-phosphate (R01068, EC 4.1.2.13). Catalysed by fructose-bisphosphate aldolase, class I: fda (NCTC13077_01373).
D-Fructose 1,6-bisphosphate => D-Fructose 6-phosphate. D-Fructose 1,6-bisphosphate + H2O <=> D-Fructose 6-phosphate + Orthophosphate (R00762, EC 3.1.3.11). Catalysed by fructose-1,6-bisphosphatase II: glpX (NCTC13077_00831).
D-Fructose 6-phosphate => D-Fructose 1,6-bisphosphate. ATP + D-Fructose 6-phosphate <=> ADP + D-Fructose 1,6-bisphosphate (R00756, EC 2.7.1.11). Catalysed by 6-phosphofructokinase 1: pfkA (NCTC13077_01210).
3-Phospho-D-glycerate => 3-Phosphonooxypyruvate. 3-Phospho-D-glycerate + NAD+ <=> 3-Phosphonooxypyruvate + NADH + H+ (R01513, EC 1.1.1.95). Catalysed by D-3-phosphoglycerate dehydrogenase / 2-oxoglutarate reductase: serA (NCTC13077_00275).
2-Phospho-D-glycerate <=> 3-Phospho-D-glycerate (R01518, EC 5.4.2.12). Catalysed by 2,3-bisphosphoglycerate-independent phosphoglycerate mutase: gpmI (NCTC13077_00509).
Pyruvate => Phosphoenolpyruvate. ATP + Pyruvate + H2O <=> AMP + Phosphoenolpyruvate + Orthophosphate (R00199, EC 2.7.9.2). Catalysed by pyruvate, water dikinase: ppsA (NCTC13077_00902).

The pathway described above: Methane metabolism - Peptoniphilus harei
KEGG pathway phar00680
Class: Metabolism > Energy metabolism
